Aeromonas_bestiarum_S9_bc9__testmultiplegenomes_RAST_fbamodel_SEED_model (TheMEMOLab/SalmonMicrobialGenomeAtlas_SMGA): Peptidoglycan biosynthesis
Organism: Aeromonas bestiarum
7 reactions and 5 genes.
The model file names no subsystems; reactions are grouped by the subsystem or pathway that their identifiers have in BiGG, VMH, KEGG or MetaCyc, so a group may be only a fragment of its pathway.

reaction | equation | compartment | EC | gene rule | PMID
rxn03141_c0: UDP-N-acetylmuramoyl-L-alanyl-D-glutamyl-L-lysine:alanyl-D-alanine | ATP + Ala-Ala + UDP-N-acetylmuramoyl-L-alanyl-gamma-D-glutamyl-L-lysine => ADP + Phosphate + H+ + UDPMurAc(oyl-L-Ala-D-gamma-Glu-L-Lys-D-Ala-D-Ala) | cytosol_0 | 6.3.2.10 | Aeromonas_bestiarum_S9_bc9__testmultiplegenomes.RAST.CDS.4105 | -
rxn03903_c0: UDPMurAcoyl L Ala D gamma Glu L Lys D Ala D Ala undecaprenyl phosphate phospho N acetylmuramoyl pentapeptide transferase | Undecaprenylphosphate + UDPMurAc(oyl-L-Ala-D-gamma-Glu-L-Lys-D-Ala-D-Ala) <=> UMP + MurAc(oyl-L-Ala-D-gamma-Glu-L-Lys-D-Ala-D-Ala)-diphospho- undecaprenol | cytosol_0 | 2.7.8.13 | Aeromonas_bestiarum_S9_bc9__testmultiplegenomes.RAST.CDS.4106 | -
rxn03904_c0: UDP N acetylmuramoyl L alanyl gamma D glutamyl meso 2 6 diaminopimeloyl D alanyl D alanine undecaprenyl phosphate phospho N acetylmuramoyl pentapeptide transferase | Undecaprenylphosphate + UDP-N-acetylmuramoyl-L-alanyl-D-glutamyl-6-carboxy-L-lysyl-D-alanyl- D-alanine <=> UMP + Undecaprenyl-diphospho-N-acetylmuramoyl-L-alanyl-D-glutamyl-meso-2-6-diaminopimeloyl-D-alanyl-D-alanine | cytosol_0 | 2.7.8.13 | Aeromonas_bestiarum_S9_bc9__testmultiplegenomes.RAST.CDS.4106 | -
rxn03408_c0: UDP N acetyl D glucosamine undecaprenyl diphospho N acetylmuramoyl L alanyl gamma D glutamyl meso 2 6 diaminopimeloyl D alanyl D alanine 4 beta N acetylglucosaminlytransferase | UDP-N-acetylglucosamine + Undecaprenyl-diphospho-N-acetylmuramoyl-L-alanyl-D-glutamyl-meso-2-6-diaminopimeloyl-D-alanyl-D-alanine <=> UDP + Undecaprenyl-diphospho-N-acetylmuramoyl--N-acetylglucosamine-L-ala-D-glu-meso-2-6-diaminopimeloyl-D-ala-D-ala | cytosol_0 | 2.4.1.227 | Aeromonas_bestiarum_S9_bc9__testmultiplegenomes.RAST.CDS.4109 | -
rxn03933_c0: UDP N acetyl D glucosamine N acetyl alpha D muramyloyl L Ala gamma D Glu L Lys D Ala D Ala diphosphoundecaprenol 4 beta N acetylglucosaminlytransferase | UDP-N-acetylglucosamine + MurAc(oyl-L-Ala-D-gamma-Glu-L-Lys-D-Ala-D-Ala)-diphospho- undecaprenol <=> UDP + Undecaprenyl-diphospho-N-acetylmuramoyl-(N-acetylglucosamine)-L-alanyl-gamma-D-glutamyl-L-lysyl-D-alanyl-D-alanine | cytosol_0 | 2.4.1.227 | Aeromonas_bestiarum_S9_bc9__testmultiplegenomes.RAST.CDS.4109 | -
rxn03407_c0: Undecaprenyl diphospho N acetylmuramoyl N acetylglucosamine L alanyl gamma D glutamyl L lysyl D alanyl D alanine ammonia ligase ADP forming | ATP + NH3 + Undecaprenyl-diphospho-N-acetylmuramoyl-(N-acetylglucosamine)-L-alanyl-gamma-D-glutamyl-L-lysyl-D-alanyl-D-alanine => ADP + Phosphate + H+ + Undecaprenyl-diphospho-N-acetylmuramoyl-(N-acetylglucosamine)-L-alanyl-D-isoglutaminyl-L-lysyl-D-alanyl-D-alanine | cytosol_0 | 6.3.5.- | Aeromonas_bestiarum_S9_bc9__testmultiplegenomes.RAST.CDS.3427 | -
rxn03901_c0: Undecaprenyl-diphosphate phosphohydrolase | H2O + Bactoprenyl diphosphate => Phosphate + 2 H+ + Undecaprenylphosphate | cytosol_0 | 3.6.1.27 | Aeromonas_bestiarum_S9_bc9__testmultiplegenomes.RAST.CDS.3841 | -